Organism: Gaeumannomyces tritici R3-111a-1. Proteins placed by automatic annotation (unreviewed entries).

Other members. Genes: 20347777 (J3P1C2)

Pathway: ergosterol biosynthesis (steroid metabolism) in Gaeumannomyces tritici R3-111a-1.
